Organism: Homo sapiens

Predicted complexes listed under this subunit:
- UNC119B, [this subunit] [hu.MAP3]
- LZTS2, SIPA1L2, [this subunit] [hu.MAP]
- FSTL5, SIPA1L2, [this subunit] [hu.MAP3]
- SESTD1, LZTS2, SIPA1L2, [this subunit] [hu.MAP]
- PDE8A, PDE9A, PDE8B, RFTN1, AMHR2, FSTL5, SGK3, [this subunit] [hu.MAP3]

Subunit: LZTS1